EIF5A hypusination in Equus asinus

Class: Protein modification. Proteins placed by automatic annotation (unreviewed entries).

Member: deoxyhypusine monooxygenase (EC 1.14.99.29). Genes: DOHH (A0A8C4N278)
  [eIF5A protein]-deoxyhypusine + AH2 + O2 = [eIF5A protein]-hypusine + A + H2O [RHEA:14101]
